aryl hydrocarbon receptor signaling pathway
Sus scrofa, Rat Genome Database Pathway Ontology annotations

The aryl hydrocarbon receptor (AhR) is a transcription factor whose ligands include a variety of aromatic hydrocarbons and which regulates the expression of phase I and phase II drug- and xenobiotic-metabolizing enzymes. Phase I enzymes convert otherwise inactive hydrocarbons into active metabolites with potential carcinogenic effects, thus rendering AhR a player in tumor initiation.

Identifier: PW:0000370
Synonyms: AhR signaling pathway
Parent terms: is a cellular detoxification pathway; is a xenobiotic metabolic pathway; is a basic helix-loop-helix signaling pathway
Evidence codes: ISO sequence orthology

Genes annotated directly (2):
- AHR (aryl hydrocarbon receptor): ISO PMID:10639156
- ARNT (aryl hydrocarbon receptor nuclear translocator): ISO PMID:1317062
